Ribosome 50S subunit in Neisseria gonorrhoeae FA 1090

Genome GCF_000006845.1 (Betaproteobacteria); 33 of 33 orthologous groups present.

- RplA, Ribosomal protein L1 (COG0081): NGO_RS09295 (WP_003690110.1, 231 aa)
- RplB, Ribosomal protein L2 (COG0090): NGO_RS09200 (WP_003690083.1, 277 aa)
- RplC, Ribosomal protein L3 (COG0087): NGO_RS09215 (WP_002215400.1, 214 aa)
- RplD, Ribosomal protein L4 (COG0088): NGO_RS09210 (WP_003690088.1, 206 aa)
- RplE, Ribosomal protein L5 (COG0094): NGO_RS09155 (WP_003690070.1, 179 aa)
- RplF, Ribosomal protein L6P/L9E (COG0097): NGO_RS09140 (WP_010951357.1, 177 aa)
- RplI, Ribosomal protein L9 (COG0359): NGO_RS02955 (WP_002232586.1, 150 aa)
- RplJ, Ribosomal protein L10 (COG0244): NGO_RS09290 (WP_003694346.1, 166 aa)
- RplK, Ribosomal protein L11 (COG0080): NGO_RS09300 (WP_003690112.1, 144 aa)
- RplL, Ribosomal protein L7/L12 (COG0222): NGO_RS09285 (WP_003690106.1, 123 aa)
- RplM, Ribosomal protein L13 (COG0102): NGO_RS10215 (WP_003686944.1, 143 aa)
- RplN, Ribosomal protein L14 (COG0093): NGO_RS09165 (WP_003690075.1, 122 aa)
- RplO, Ribosomal protein L15 (COG0200): NGO_RS09120 (WP_003690064.1, 144 aa)
- RplP, Ribosomal protein L16/L10AE (COG0197): NGO_RS09180 (WP_002215430.1, 138 aa)
- RplQ, Ribosomal protein L17 (COG0203): NGO_RS09080 (WP_002233417.1, 122 aa)
- RplR, Ribosomal protein L18 (COG0256): NGO_RS09135 (WP_002215441.1, 117 aa)
- RplS, Ribosomal protein L19 (COG0335): NGO_RS00850 (WP_002217809.1, 121 aa)
- RplT, Ribosomal protein L20 (COG0292): NGO_RS01535 (WP_002214103.1, 119 aa)
- RplU, Ribosomal protein L21 (COG0261): NGO_RS08315 (WP_003691838.1, 102 aa)
- RplV, Ribosomal protein L22 (COG0091): NGO_RS09190 (WP_002215424.1, 109 aa)
- RplW, Ribosomal protein L23 (COG0089): NGO_RS09205 (WP_198339268.1, 104 aa)
- RplX, Ribosomal protein L24 (COG0198): NGO_RS09160 (WP_003690072.1, 107 aa)
- RplY, Ribosomal protein L25 (general stress protein Ctc) (COG1825): NGO_RS02275 (WP_003687901.1, 190 aa)
- RpmA, Ribosomal protein L27 (COG0211): NGO_RS08320 (WP_003689821.1, 90 aa)
- RpmB, Ribosomal protein L28 (COG0227): NGO1680 (WP_002216391.1, 77 aa)
- RpmC, Ribosomal protein L29 (COG0255): NGO_RS09175 (WP_002215432.1, 63 aa)
- RpmD, Ribosomal protein L30/L7E (COG1841): NGO_RS09125 (WP_003690310.1, 61 aa)
- RpmE, Ribosomal protein L31 (COG0254): NGO_RS04585 (WP_010951151.1, 91 aa), NGO_RS10775 (WP_010356285.1, 71 aa)
- RpmF, Ribosomal protein L32 (COG0333): NGO_RS11000 (WP_003687186.1, 59 aa)
- RpmG, Ribosomal protein L33 (COG0267): NGO_RS08330 (WP_003689824.1, 51 aa)
- RpmH, Ribosomal protein L34 (COG0230): NGO2182 (WP_002214728.1, 44 aa)
- RpmI, Ribosomal protein L35 (COG0291): NGO_RS01530 (WP_002232040.1, 65 aa)
- RpmJ, Ribosomal protein L36 (COG0257): NGO_RS04590 (WP_003688377.1, 41 aa), NGO_RS09105 (WP_003697674.1, 37 aa)
